CRISPR-Cas system in Vescimonas fastidiosa MM35

Genome GCF_018326305.1 (Clostridia); 4 of 46 orthologous groups present.

- Cas3, CRISPR-Cas type I system-associated endonuclease/helicase Cas3 (COG1203): KI236_RS03120 (WP_212819230.1, 718 aa)
- Cas5, CRISPR/Cas system-associated protein Cas5, RAMP superfamily (COG1688): KI236_RS03115 (WP_212819228.1, 220 aa)
- Cas7, CRISPR-Cas system type I effector complex subunit Cas7,  RAMP superfamily (COG3649): KI236_RS03105 (WP_212819224.1, 296 aa)
- Cas8c, CRISPR-Cas system type I-C effector complex large subunit Cas8c (COG5941): KI236_RS03110 (WP_212819226.1, 580 aa)
Not found in this genome: Csm5 (COG1332), Cmr4 (COG1336), Csm3 (COG1337), Cas2 (COG1343), Cas10 (COG1353), Cmr1 (COG1367), Csm2 (COG1421), Cas4 (COG1468), Csx1 (COG1517), Cas1 (COG1518), Csm4 (COG1567), Cas6 (COG1583), Cmr6 (COG1604), Cmr3 (COG1769), Cas7 (COG1857), Cas3 (COG2254), Cmr5 (COG3337), Csa3 (COG3415), Cas9 (COG3513), Csm6 (COG4006), Cas4 (COG4343), Cas6a (COG5551), Cas10d (COG5930), Cas12a (COG5931), Cas3f (COG5932), Cas5f (COG5933), Cas6e (COG5934), Cas6f (COG5935), Cas7f (COG5936), Cas8a4 (COG5937), Cas8b1 (COG5938), Cas8b2 (COG5939), Cas8b3 (COG5940), Cas8e (COG5942), Cas8f (COG5943), Cas8g1 (COG5944), Csb1gr7 (COG5945), Csb5gr5 (COG5946), Csc1gr5 (COG5947), Csc2gr7 (COG5948), Cse2gr11 (COG5949), Csx10gr5 (COG5950)
